A KEGG organism pathway
Organism: Octadecabacter temperatus (Prokaryotes > Bacteria > Alphaproteobacteria > Octadecabacter)
Projected from a reference pathway through KEGG orthologs, so not all of it need apply to this organism.

[Interactions and regulation (reference wiring, genes placed by orthology)]
Key: -> activation, -| inhibition, => induced expression, =| repressed expression, --- binding, -+- dissociation, ..> indirect effect, -/- lost interaction, ... state change.
Orthophosphate is linked to phoR_3 (relation type not given)
phoR_3 -> phoB_1/phoB_2 (phosphorylation)
Potassium cation is linked to envZ_2 (relation type not given)
envZ_2 -> ompR_3 (phosphorylation)
qseC -> tctD (phosphorylation)
tctD => OSB_08070 [tctA]/OSB_26740 [tctA]/OSB_29650 [tctA]; OSB_26750 [tctB]/OSB_29660 [tctB]; OSB_08050 [tctC]/OSB_26730 [tctC]/OSB_29670 [tctC]
glnD -> glnB_1/glnB_2
glnB_1/glnB_2 -> glnL
glnL -> ntrC (phosphorylation)
ntrC => glnA_1 group (glnA_1, puuA_1, puuA_2, glnA2, glnA_2)
Nitrogen is linked to glnL and walK (relation type not given)
walK -> glnG (phosphorylation)
Succinate/(S)-Malate/L-Aspartate is linked to dctB_1/dctB_2 (relation type not given)
dctB_1/dctB_2 -> dctD_2 (phosphorylation)
yycG -> regX3 (phosphorylation)
OSB_16010 [cckA] -> OSB_15540 [chpT] (phosphorylation)
OSB_15540 [chpT] -> ctrA (phosphorylation)
pleD is linked to 3',5'-Cyclic diGMP (relation type not given)
regB -> regA (phosphorylation)
regA => cycM/OSB_13260 [CYC]/OSB_32570 [CYC]; petA_1/petA_2; petB; petC; OSB_03960 [ccoN]; OSB_03970 [ccoO]; OSB_03980 [ccoQ]; ccoP

[Genes]
phoR_3 (OSB_14460): Alkaline phosphatase synthesis sensor protein PhoR [K07636; EC 2.7.13.3]
phoB_1 (OSB_11880): Phosphate regulon transcriptional regulatory protein PhoB [K07657]
phoB_2 (OSB_14520): Phosphate regulon transcriptional regulatory protein PhoB [K07657]
pstS (OSB_14470): Phosphate-binding protein PstS precursor [K02040]
OSB_31580: hypothetical protein [K02040]
envZ_2 (OSB_17890): Osmolarity sensor protein EnvZ [K07638; EC 2.7.13.3]
ompR_3 (OSB_31230): Transcriptional regulatory protein OmpR [K07659]
degP1 (OSB_10440): putative periplasmic serine endoprotease DegP-like precursor [K04771; EC 3.4.21.107]
fliC (OSB_32990): Flagellin [K02406]
motA (OSB_32800): Motility protein A [K02556]
qseC (OSB_29690): Sensor protein QseC [K07649; EC 2.7.13.3]
tctD (OSB_29680): Transcriptional regulatory protein tctD [K07774]
OSB_08070: Tripartite tricarboxylate transporter TctA family protein [K07793]
OSB_26740: Tripartite tricarboxylate transporter TctA family protein [K07793]
OSB_29650: Tripartite tricarboxylate transporter TctA family protein [K07793]
OSB_26750: Tripartite tricarboxylate transporter TctB family protein [K07794]
OSB_29660: Tripartite tricarboxylate transporter TctB family protein [K07794]
OSB_08050: Tripartite tricarboxylate transporter family receptor [K07795]
OSB_26730: Tripartite tricarboxylate transporter family receptor [K07795]
OSB_29670: Tripartite tricarboxylate transporter family receptor [K07795]
ctaA (OSB_15480): Heme A synthase [K02259; EC 1.17.99.9]
dnaA (OSB_00010): Chromosomal replication initiator protein DnaA [K02313]
mprF (OSB_17750): Phosphatidylglycerol lysyltransferase [K14205; EC 2.3.2.3]
yycG (OSB_02260): Sensor histidine kinase YycG [K14980; EC 2.7.13.3]
regX3 (OSB_02250): Sensory transduction protein regX3 [K14981]
sdiA (OSB_19850): Regulatory protein SdiA [K07782]
des (OSB_19200): Fatty acid desaturase [K10255; EC 1.14.19.23, 1.14.19.45]
OSB_07350: hypothetical protein [K02651]
OSB_07360: hypothetical protein [K02651]
OSB_07370: hypothetical protein [K02651]
OSB_23670: hypothetical protein [K02651]
OSB_28550: hypothetical protein [K02651]
OSB_07340: hypothetical protein [K02279]
outD (OSB_07330): Type II secretion system protein D precursor [K02280]
minD (OSB_07310): Septum site-determining protein MinD [K02282]
OSB_07300: Putative conjugal transfer protein [K02283; EC 7.4.2.8]
OSB_07290: Bacterial type II secretion system protein F domain protein [K12510]
OSB_07280: Bacterial type II secretion system protein F domain protein [K12511]
glnD (OSB_05160): Bifunctional uridylyltransferase/uridylyl-removing enzyme [K00990; EC 2.7.7.59]
glnB_1 (OSB_01510): Nitrogen regulatory protein P-II [K04751]
glnB_2 (OSB_19760): Nitrogen regulatory protein P-II [K04751]
glnL (OSB_14280): Nitrogen regulation protein NR(II) [K07708; EC 2.7.13.3]
ntrC (OSB_14290): Nitrogen assimilation regulatory protein [K07712]
glnA_1 (OSB_05630): Glutamine synthetase [K01915; EC 6.3.1.2]
puuA_1 (OSB_10160): Gamma-glutamylputrescine synthetase PuuA [K01915; EC 6.3.1.2]
puuA_2 (OSB_10180): Gamma-glutamylputrescine synthetase PuuA [K01915; EC 6.3.1.2]
glnA2 (OSB_15830): putative glutamine synthetase 2 [K01915; EC 6.3.1.2]
glnA_2 (OSB_19770): Glutamine synthetase [K01915; EC 6.3.1.2]
walK (OSB_14300): Sensor protein kinase WalK [K13598; EC 2.7.13.3]
glnG (OSB_14310): Nitrogen regulation protein NR(I) [K13599]
fadA_1 (OSB_22780): Putative acyltransferase [K00626; EC 2.3.1.9]
fadA_2 (OSB_26190): Putative acyltransferase [K00626; EC 2.3.1.9]
phbA (OSB_29390): Acetyl-CoA acetyltransferase [K00626; EC 2.3.1.9]
dctB_1 (OSB_17700): C4-dicarboxylate transport sensor protein DctB [K10125; EC 2.7.13.3]
dctB_2 (OSB_25050): C4-dicarboxylate transport sensor protein DctB [K10125; EC 2.7.13.3]
dctD_2 (OSB_25040): C4-dicarboxylate transport transcriptional regulatory protein DctD [K10126]
pleD (OSB_08730): Response regulator PleD [K02488; EC 2.7.7.65]
OSB_16010: Blue-light-activated protein [K13587; EC 2.7.13.3]
OSB_15540: hypothetical protein [K13588]
ctrA (OSB_15340): Cell cycle response regulator CtrA [K13584]
OSB_07850: Monocarboxylate 2-oxoacid-binding periplasmic protein precursor [K11688]
dctP_1 (OSB_07900): C4-dicarboxylate-binding periplasmic protein precursor [K11688]
yiaO_1 (OSB_08090): 2,3-diketo-L-gulonate-binding periplasmic protein YiaO precursor [K11688]
yiaO_2 (OSB_08170): 2,3-diketo-L-gulonate-binding periplasmic protein YiaO precursor [K11688]
yiaO_3 (OSB_12300): 2,3-diketo-L-gulonate-binding periplasmic protein YiaO precursor [K11688]
dctP_2 (OSB_17540): C4-dicarboxylate-binding periplasmic protein precursor [K11688]
OSB_17950: Bacterial extracellular solute-binding protein, family 7 [K11688]
dctP_3 (OSB_18260): C4-dicarboxylate-binding periplasmic protein precursor [K11688]
OSB_19080: Monocarboxylate 2-oxoacid-binding periplasmic protein precursor [K11688]
yiaO_4 (OSB_21320): 2,3-diketo-L-gulonate-binding periplasmic protein YiaO precursor [K11688]
dctP_4 (OSB_25030): C4-dicarboxylate-binding periplasmic protein precursor [K11688]
OSB_26180: Bacterial extracellular solute-binding protein, family 7 [K11688]
OSB_07840: Tripartite ATP-independent periplasmic transporter, DctQ component [K11689]
OSB_07910: Tripartite ATP-independent periplasmic transporter, DctQ component [K11689]
OSB_08180: 2,3-diketo-L-gulonate TRAP transporter small permease protein YiaM [K11689]
OSB_12320: Tripartite ATP-independent periplasmic transporter, DctQ component [K11689]
yiaM_1 (OSB_17530): 2,3-diketo-L-gulonate TRAP transporter small permease protein YiaM [K11689]
OSB_17960: Tripartite ATP-independent periplasmic transporter, DctQ component [K11689]
OSB_18250: Tripartite ATP-independent periplasmic transporter, DctQ component [K11689]
OSB_21330: Tripartite ATP-independent periplasmic transporter, DctQ component [K11689]
yiaM_2 (OSB_25020): 2,3-diketo-L-gulonate TRAP transporter small permease protein YiaM [K11689]
OSB_26170: Tripartite ATP-independent periplasmic transporter, DctQ component [K11689]
siaT_1 (OSB_07830): Sialic acid TRAP transporter permease protein SiaT [K11690]
siaT_2 (OSB_07920): Sialic acid TRAP transporter permease protein SiaT [K11690]
siaT_3 (OSB_08190): Sialic acid TRAP transporter permease protein SiaT [K11690]
siaT_4 (OSB_12310): Sialic acid TRAP transporter permease protein SiaT [K11690]
siaT_5 (OSB_17520): Sialic acid TRAP transporter permease protein SiaT [K11690]
siaT_6 (OSB_17970): Sialic acid TRAP transporter permease protein SiaT [K11690]
siaT_7 (OSB_18240): Sialic acid TRAP transporter permease protein SiaT [K11690]
siaT_9 (OSB_21340): Sialic acid TRAP transporter permease protein SiaT [K11690]
siaT_10 (OSB_25010): Sialic acid TRAP transporter permease protein SiaT [K11690]
siaT_11 (OSB_26160): Sialic acid TRAP transporter permease protein SiaT [K11690]
regB (OSB_32290): Sensor histidine kinase RegB [K15011; EC 2.7.13.3]
regA (OSB_32310): Photosynthetic apparatus regulatory protein RegA [K15012]
petA_1 (OSB_00090): Ubiquinol-cytochrome c reductase iron-sulfur subunit [K00411; EC 7.1.1.8]
petA_2 (OSB_30990): Ubiquinol-cytochrome c reductase iron-sulfur subunit [K00411; EC 7.1.1.8]
petB (OSB_31000): Cytochrome b [K00412]
petC (OSB_31010): Cytochrome c1 precursor [K00413]
OSB_13260: Cytochrome c2 [K08738]
cycM (OSB_28310): Cytochrome c-552 [K08738]
OSB_32570: Cytochrome c2 [K08738]
OSB_03960: hypothetical protein [K00404; EC 7.1.1.9]
OSB_03970: Cytochrome C oxidase, mono-heme subunit/FixO [K00405]
OSB_03980: Cbb3-type cytochrome oxidase component FixQ [K00407]
ccoP (OSB_03990): Cbb3-type cytochrome c oxidase subunit CcoP [K00406]
bepC (OSB_08230): Outer membrane efflux protein BepC precursor [K12340]
OSB_09220: Polysaccharide biosynthesis/export protein [K01991]
OSB_33150: Polysaccharide biosynthesis/export protein [K01991]

This pathway is Two-component system - Octadecabacter temperatus.
KEGG pathway otm02020
Class: Environmental Information Processing > Signal transduction

Two-component signal transduction systems enable bacteria to sense, respond, and adapt to changes in their environment or in their intracellular state. Each two-component system consists of a sensor protein-histidine kinase (HK) and a response regulator (RR). In the prototypical two-component pathway, the sensor HK phosphorylates its own conserved His residue in response to a signal(s) in the environment. Subsequently, the phosphoryl group of HK is transferred onto a specific Asp residue on the RR. The activated RR can then effect changes in cellular physiology, often by regulating gene expression. Two-component pathways thus often enable cells to sense and respond to stimuli by inducing changes in transcription.
